One subsystem of EMBL GEMs Streptomyces atratus OK008, a genome-scale metabolic model of Streptomyces atratus OK008: 4 reactions and 4 genes.
The model file names no subsystems; reactions are grouped by the subsystem or pathway that their identifiers have in BiGG, VMH, KEGG or MetaCyc, so a group may be only a fragment of its pathway.

reaction | equation | compartment | EC | gene rule | PMID
2-oxoglutarate synthase (rev) | 2-Oxoglutarate + CoA + H+ + Oxidized ferredoxin => CO2 + Succinyl-CoA + Reduced ferredoxin | cytosol | 1.2.7.3 | - | -
Pyruvate carboxylase | ATP + Bicarbonate + Pyruvate => ADP + H+ + Oxaloacetate + Phosphate | cytosol | 6.4.1.1 | WP_037701218.1 or WP_037702358.1 | -
Pyruvate dehydrogenase (dihydrolipoamide dehydrogenase) reversible | NAD+ + Dihydrolipoamide => H+ + NADH + Lipoamide | cytosol | 1.8.1.4 | WP_037688432.1 and WP_037692088.1 | -
Oxoglutarate dehydrogenase (lipoamide) | 2-Oxoglutarate + H+ + Lipoamide <=> CO2 + S Succinyldihydrolipoamide | cytosol | 1.2.4.2 | - | -

Genes: WP_037701218.1, WP_037702358.1, WP_037688432.1, WP_037692088.1

Subsystem: TCA cycle